Pathway: Ribosome - Vibrio mediterranei
KEGG pathway vsh03010
Organism: Vibrio mediterranei (Prokaryotes > Bacteria > other Gammaproteobacteria > Vibrio)
The steps and any description are KEGG's general ones. This genome's genes are matched to them by orthology.
Class: Genetic Information Processing > Translation

Genes
  BSZ05_03360: 16S ribosomal RNA [K01977]
  BSZ05_04385: 16S ribosomal RNA [K01977]
  BSZ05_04405: 16S ribosomal RNA [K01977]
  BSZ05_04425: 16S ribosomal RNA [K01977]
  BSZ05_04645: 16S ribosomal RNA [K01977]
  BSZ05_05845: 16S ribosomal RNA [K01977]
  BSZ05_06040: 16S ribosomal RNA [K01977]
  BSZ05_06450: 16S ribosomal RNA [K01977]
  BSZ05_07050: 16S ribosomal RNA [K01977]
  BSZ05_07070: 16S ribosomal RNA [K01977]
  BSZ05_07100: 16S ribosomal RNA [K01977]
  BSZ05_03345: 23S ribosomal RNA [K01980]
  BSZ05_04370: 23S ribosomal RNA [K01980]
  BSZ05_04395: 23S ribosomal RNA [K01980]
  BSZ05_04415: 23S ribosomal RNA [K01980]
  BSZ05_04635: 23S ribosomal RNA [K01980]
  BSZ05_05830: 23S ribosomal RNA [K01980]
  BSZ05_06015: 23S ribosomal RNA [K01980]
  BSZ05_06470: 23S ribosomal RNA [K01980]
  BSZ05_07060: 23S ribosomal RNA [K01980]
  BSZ05_07090: 23S ribosomal RNA [K01980]
  BSZ05_07115: 23S ribosomal RNA [K01980]
  rrf (BSZ05_03340): 5S ribosomal RNA [K01985]
  rrf (BSZ05_04365): 5S ribosomal RNA [K01985]
  rrf (BSZ05_04390): 5S ribosomal RNA [K01985]
  rrf (BSZ05_04410): 5S ribosomal RNA [K01985]
  rrf (BSZ05_04630): 5S ribosomal RNA [K01985]
  rrf (BSZ05_05825): 5S ribosomal RNA [K01985]
  rrf (BSZ05_06010): 5S ribosomal RNA [K01985]
  rrf (BSZ05_06475): 5S ribosomal RNA [K01985]
  rrf (BSZ05_07065): 5S ribosomal RNA [K01985]
  rrf (BSZ05_07095): 5S ribosomal RNA [K01985]
  rrf (BSZ05_07120): 5S ribosomal RNA [K01985]
  rrf (BSZ05_07130): 5S ribosomal RNA [K01985]
  BSZ05_11785: 30S ribosomal protein S1 [K02945]
  BSZ05_02855: 30S ribosomal protein S2 [K02967]
  BSZ05_07970: 30S ribosomal protein S3 [K02982]
  BSZ05_08060: 30S ribosomal protein S4 [K02986]
  BSZ05_08025: 30S ribosomal protein S5 [K02988]
  BSZ05_04710: 30S ribosomal protein S6 [K02990]
  BSZ05_07910: 30S ribosomal protein S7 [K02992]
  BSZ05_08010: 30S ribosomal protein S8 [K02994]
  BSZ05_04020: 30S ribosomal protein S9 [K02996]
  BSZ05_07935: 30S ribosomal protein S10 [K02946]
  BSZ05_08055: 30S ribosomal protein S11 [K02948]
  BSZ05_07905: 30S ribosomal protein S12 [K02950]
  BSZ05_08050: 30S ribosomal protein S13 [K02952]
  rpsN (BSZ05_08005): 30S ribosomal protein S14 [K02954]
  BSZ05_09605: 30S ribosomal protein S15 [K02956]
  BSZ05_04205: 30S ribosomal protein S16 [K02959]
  BSZ05_07985: 30S ribosomal protein S17 [K02961]
  BSZ05_04705: 30S ribosomal protein S18 [K02963]
  BSZ05_07960: 30S ribosomal protein S19 [K02965]
  BSZ05_09490: 30S ribosomal protein S20 [K02968]
  BSZ05_08850: 30S ribosomal protein S21 [K02970]
  BSZ05_05505: 50S ribosomal protein L1 [K02863]
  BSZ05_07955: 50S ribosomal protein L2 [K02886]
  BSZ05_07940: 50S ribosomal protein L3 [K02906]
  BSZ05_07945: 50S ribosomal protein L4 [K02926]
  BSZ05_08000: 50S ribosomal protein L5 [K02931]
  BSZ05_08015: 50S ribosomal protein L6 [K02933]
  BSZ05_04700: 50S ribosomal protein L9 [K02939]
  BSZ05_05500: 50S ribosomal protein L10 [K02864]
  BSZ05_05510: 50S ribosomal protein L11 [K02867]
  BSZ05_05495: 50S ribosomal protein L7/L12 [K02935]
  BSZ05_04025: 50S ribosomal protein L13 [K02871]
  BSZ05_07990: 50S ribosomal protein L14 [K02874]
  BSZ05_08035: 50S ribosomal protein L15 [K02876]
  BSZ05_07975: 50S ribosomal protein L16 [K02878]
  BSZ05_08070: 50S ribosomal protein L17 [K02879]
  BSZ05_08020: 50S ribosomal protein L18 [K02881]
  BSZ05_04190: 50S ribosomal protein L19 [K02884]
  BSZ05_13805: 50S ribosomal protein L20 [K02887]
  BSZ05_09115: 50S ribosomal protein L21 [K02888]
  BSZ05_07965: 50S ribosomal protein L22 [K02890]
  BSZ05_07950: 50S ribosomal protein L23 [K02892]
  BSZ05_07995: 50S ribosomal protein L24 [K02895]
  BSZ05_16060: 50S ribosomal protein L25 [K02897]
  BSZ05_09120: 50S ribosomal protein L27 [K02899]
  BSZ05_07540: 50S ribosomal protein L28 [K02902]
  BSZ05_07980: 50S ribosomal protein L29 [K02904]
  BSZ05_08030: 50S ribosomal protein L30 [K02907]
  BSZ05_04950: 50S ribosomal protein L31 [K02909]
  BSZ05_18875: 50S ribosomal protein L31 [K02909]
  BSZ05_11655: 50S ribosomal protein L32 [K02911]
  BSZ05_07545: 50S ribosomal protein L33 [K02913]
  BSZ05_06320: 50S ribosomal protein L34 [K02914]
  BSZ05_13800: 50S ribosomal protein L35 [K02916]
  BSZ05_08045: 50S ribosomal protein L36 [K02919]
  BSZ05_18870: 50S ribosomal protein L36 [K02919]
